L-arabinan degradation in Granulicella tundricola MP5ACTX9

Class: Glycan metabolism. Proteins placed by automatic annotation (unreviewed entries).

Other members. Genes: AciX9_1830 (E8WZI9)
